beta-Alanine metabolism - Aquibium oceanicum
KEGG pathway meso00410
Organism: Aquibium oceanicum (Prokaryotes > Bacteria > Alphaproteobacteria > Aquibium)
Derived from the reference map by orthology, which does not show that the pathway is active here.
Only part of this genome's gene assignments is listed here.
Class: Metabolism > Metabolism of other amino acids

## Reactions
- Propenoyl-CoA <=> 3-Hydroxypropionyl-CoA. 3-Hydroxypropionyl-CoA <=> Propenoyl-CoA + H2O (R03045, EC 4.2.1.17). Catalysed by enoyl-CoA hydratase: BSQ44_03705; 3-hydroxyacyl-CoA dehydrogenase / enoyl-CoA hydratase / 3-hydroxybutyryl-CoA epimerase: BSQ44_20340.
- 3-Oxopropanoate => Acetyl-CoA. 3-Oxopropanoate + CoA + NAD+ <=> Acetyl-CoA + CO2 + NADH + H+ (R00705, EC 1.2.1.18, 1.2.1.27). Catalysed by malonate-semialdehyde dehydrogenase (acetylating) / methylmalonate-semialdehyde dehydrogenase: BSQ44_00360.
- 3-Oxopropanoate => Acetyl-CoA. 3-Oxopropanoate + CoA + NADP+ <=> Acetyl-CoA + CO2 + NADPH + H+ (R00706, EC 1.2.1.18). Catalysed by malonate-semialdehyde dehydrogenase (acetylating) / methylmalonate-semialdehyde dehydrogenase: BSQ44_00360.
- 5,6-Dihydrouracil <=> 3-Ureidopropionate. 5,6-Dihydrouracil + H2O <=> 3-Ureidopropionate (R02269, EC 3.5.2.2). Catalysed by dihydropyrimidinase: BSQ44_17810.
- 3-Aminopropanal => beta-Alanine. 3-Aminopropanal + NAD+ + H2O <=> beta-Alanine + NADH + H+ (R00904, EC 1.2.1.3). Catalysed by aldehyde dehydrogenase (NAD+): BSQ44_02935, BSQ44_04965, BSQ44_07685, BSQ44_09725, BSQ44_09820, BSQ44_19525.
- 4-Aminobutyraldehyde => 4-Aminobutanoate. 4-Aminobutyraldehyde + NAD+ + H2O <=> 4-Aminobutanoate + NADH + H+ (R02549, EC 1.2.1.3). Catalysed by aldehyde dehydrogenase (NAD+): BSQ44_02935, BSQ44_04965, BSQ44_07685, BSQ44_09725, BSQ44_09820, BSQ44_19525.

## Modules complete in this genome
- Pyrimidine degradation, uracil => beta-alanine, thymine => 3-aminoisobutanoate (M00046)
